Organism: Lotus japonicus
Source: MapMan bin assignment (MapMan store resource 543)

Genes assigned to this bin (1):
- rpoC1 (RNA polymerase beta' chain)

MapMan bin: RNA biosynthesis > organelle machinery > RNA polymerase activities > plastid-encoded RNA polymerase (PEP) complex > core components > core component RpoC1
Identifier: 15.6.1.2.1.3
Parent bin: RNA biosynthesis > organelle machinery > RNA polymerase activities > plastid-encoded RNA polymerase (PEP) complex > core components
